Pathway: Dorso-ventral axis formation - Rhagoletis zephyria (snowberry fruit fly)
KEGG pathway rze04320
Organism: Rhagoletis zephyria (snowberry fruit fly) (Eukaryotes > Animals > Insects > Diptera)
The steps and any description are KEGG's general ones. This genome's genes are matched to them by orthology.
Class: Organismal Systems > Development and regeneration

## Interactions and regulation (reference wiring, genes placed by orthology)
- Key: -> activation, -| inhibition, => induced expression, =| repressed expression, --- binding, -+- dissociation, ..> indirect effect, -/- lost interaction, ... state change.
- LOC108379262 -| Egfr/108377088 [EGFR]
- Egfr/108377088 [EGFR] -> drk/108367846 [GRB2]
- 108368928 [RHO]/108364517 [RHO] ..> Egfr/108377088 [EGFR]
- Sos --- drk/108367846 [GRB2]
- 108377251 [KRAS]/108368543 [KRAS] --- drk/108367846 [GRB2]
- 108377251 [KRAS]/108368543 [KRAS] -> Raf/108379720 [BRAF]
- Raf/108379720 [BRAF] phosphorylates Dsor1/108373264 [MAP2K1]
- Dsor1/108373264 [MAP2K1] phosphorylates rl/108375063 [ERK]/108357375 [ERK]
- rl/108375063 [ERK]/108357375 [ERK] phosphorylates pnt
- rl/108375063 [ERK]/108357375 [ERK] -| aop; Cf2
- pnt -| br/108368360 [BR-C]

## Genes
- 108377088: epidermal growth factor receptor-like [K04361; EC 2.7.10.1]
- Egfr (108377827): epidermal growth factor receptor isoform X1 [K04361; EC 2.7.10.1]
- 108367846: protein enhancer of sevenless 2B-like [K04364]
- drk (108360515): protein enhancer of sevenless 2B [K04364]
- Sos (108371903): protein son of sevenless [K03099]
- 108377251: GTPase HRas [K07827]
- 108368543: ras-like protein 1 [K07827]
- 108379720: serine/threonine-protein kinase A-Raf-like [K04365; EC 2.7.11.1]
- Raf (108383072): raf homolog serine/threonine-protein kinase phl [K04365; EC 2.7.11.1]
- 108373264: dual specificity mitogen-activated protein kinase kinase 1-like [K04368; EC 2.7.12.2]
- Dsor1 (108373733): dual specificity mitogen-activated protein kinase kinase dSOR1 isoform X1 [K04368; EC 2.7.12.2]
- rl (108374006): mitogen-activated protein kinase ERK-A [K04371; EC 2.7.11.24]
- 108375063: mitogen-activated protein kinase 1-like [K04371; EC 2.7.11.24]
- 108357375: mitogen-activated protein kinase 1-like [K04371; EC 2.7.11.24]
- aop (108377982): ets DNA-binding protein pokkuri [K03211]
- Cf2 (108374829): chorion transcription factor Cf2 isoform X1 [K02215]
- 108368928: protein rhomboid-like [K23461; EC 3.4.21.105]
- 108364517: protein rhomboid-like [K23461; EC 3.4.21.105]
- pnt (108365995): ETS-like protein pointed isoform X1 [K02678]
- 108368360: broad-complex core protein-like [K02174]
- br (108370813): broad-complex core protein isoform X1 [K02174]
- LOC108379262 (108379262): protein giant-lens-like [K02104]
- N (108375590): neurogenic locus Notch protein [K02599]
- 108366622: beta-1,4-mannosyltransferase egh-like [K02359; EC 2.4.1.-]
- 108380765: LOW QUALITY PROTEIN: beta-1,4-mannosyltransferase egh-like [K02359; EC 2.4.1.-]
- 108354177: beta-1,3-galactosyltransferase brn-like [K02175; EC 2.4.1.62, 2.4.1.-]
- 108372120: LOW QUALITY PROTEIN: protein encore-like [K02360]
- 108363473: cytoplasmic polyadenylation element-binding protein 3-like [K02602]
- 108374785: probable RNA-binding protein orb2 [K02602]
- 108365765: cytoplasmic polyadenylation element-binding protein 1-like [K02602]
- AGO3 (108371021): protein argonaute-3 [K02156]
- aub (108363511): protein aubergine [K02156]
- piwi (108374488): protein piwi isoform X1 [K02156]
- sqd (108372640): RNA-binding protein squid isoform X1 [K03102]
- bru1 (108373476): CUGBP Elav-like family member 2 isoform X1 [K02177]
- spir (108358362): protein spire [K02098]
